MapMan bin: RNA biosynthesis > organelle machinery > RNA polymerase activities > plastid-encoded RNA polymerase (PEP) complex > essential co-factor components > component PAP10/TrxZ
Species: Eucalyptus grandis
Database: MapMan bin assignment (PLAZA 5.0)
Identifier: 15.6.1.2.2.10
Parent bin: RNA biosynthesis > organelle machinery > RNA polymerase activities > plastid-encoded RNA polymerase (PEP) complex > essential co-factor components

Genes assigned to this bin (1):
- LOC104454532 (thioredoxin-like protein CITRX2, chloroplastic)
